Prephenate biosynthesis in Aaosphaeria arxii CBS 175.79

Class: Metabolic intermediate biosynthesis. Proteins placed by automatic annotation (unreviewed entries).

Sub-pathway: prephenate from chorismate
Step 1 of 1: chorismate mutase (EC 5.4.99.5). Genes: BU24DRAFT_414501 (A0A6A5XAS9)
  chorismate = prephenate [RHEA:13897]
